Organism: Macaca mulatta

Receptors in cell-cell communication lists:
1. NGFR: listed by ConnectomeDB2025; inferred from the human pair; PMID 27434667
2. NTRK1: listed by ConnectomeDB2025; inferred from the human pair; PMID 17439940
3. NTRK2: listed by ConnectomeDB2025; inferred from the human pair; PMID 8621424
4. NTRK3: listed by ConnectomeDB2025; inferred from the human pair; PMID 7679912, 9488719

Ligand: NTF3